Pathway: Nucleotide excision repair - Borreliella kurtenbachii
KEGG pathway bku03420
Organism: Borreliella kurtenbachii (Prokaryotes > Bacteria > Spirochaetota > Borreliella)
Genes are placed on KEGG's reference pathway by orthology. The organism may not use every step.
Only part of this genome's gene assignments is listed here.
Class: Genetic Information Processing > Replication and repair

Genes
* ligA (QIA22_03315): NAD-dependent DNA ligase LigA [K01972; EC 6.5.1.2]
* polA (QIA22_03295): DNA polymerase I [K02335; EC 2.7.7.7]
* uvrA (QIA22_04790): excinuclease ABC subunit A [K03701]
* uvrB (QIA22_04785): excinuclease ABC subunit B [K03702]
* uvrC (QIA22_02840): excinuclease ABC subunit C [K03703]
* mfd (QIA22_03700): transcription-repair coupling factor (superfamily II helicase) [K03723; EC 5.6.2.4]
